A KEGG organism pathway
Organism: Candidatus Planktophila sulfonica (Prokaryotes > Bacteria > Actinomycetota > Planktophila)
Derived from the reference map by orthology, which does not show that the pathway is active here.

[Reaction sequence 1]
(1) alpha-D-Glucose => alpha-D-Glucose 6-phosphate. ATP + alpha-D-Glucose <=> ADP + alpha-D-Glucose 6-phosphate (R01786, EC 2.7.1.2). Catalysed by glucokinase: A1sIA56_02275, A1sIA56_04025, A1sIA56_06555. Alternatively: Polyphosphate + alpha-D-Glucose <=> Polyphosphate + alpha-D-Glucose 6-phosphate (R02189, EC 2.7.1.63). Catalysed by polyphosphate glucokinase: A1sIA56_06485.
(2) alpha-D-Glucose 6-phosphate <=> D-Fructose 6-phosphate (R13199, EC 5.3.1.9). Catalysed by glucose-6-phosphate isomerase: A1sIA56_02985.
(3) D-Fructose 6-phosphate => D-Fructose 1,6-bisphosphate. ATP + D-Fructose 6-phosphate <=> ADP + D-Fructose 1,6-bisphosphate (R00756, EC 2.7.1.11). Catalysed by ATP-dependent phosphofructokinase / diphosphate-dependent phosphofructokinase: A1sIA56_02530.
(4) D-Fructose 1,6-bisphosphate <=> Glycerone phosphate + D-Glyceraldehyde 3-phosphate (R01068, EC 4.1.2.13). Catalysed by fructose-bisphosphate aldolase, class II: A1sIA56_06310, A1sIA56_06525.
(5) Glycerone phosphate <=> D-Glyceraldehyde 3-phosphate. D-Glyceraldehyde 3-phosphate <=> Glycerone phosphate (R01015, EC 5.3.1.1). Catalysed by triosephosphate isomerase (TIM): A1sIA56_02970.
(6) D-Glyceraldehyde 3-phosphate <=> 3-Phospho-D-glyceroyl phosphate. D-Glyceraldehyde 3-phosphate + Orthophosphate + NAD+ <=> 3-Phospho-D-glyceroyl phosphate + NADH + H+ (R01061, EC 1.2.1.12). Catalysed by glyceraldehyde 3-phosphate dehydrogenase (phosphorylating): A1sIA56_02960.
(7) 3-Phospho-D-glyceroyl phosphate <=> 3-Phospho-D-glycerate. ATP + 3-Phospho-D-glycerate <=> ADP + 3-Phospho-D-glyceroyl phosphate (R01512, EC 2.7.2.3). Catalysed by phosphoglycerate kinase: A1sIA56_02965.
(8) 3-Phospho-D-glycerate <=> 2-Phospho-D-glycerate. 2-Phospho-D-glycerate <=> 3-Phospho-D-glycerate (R01518, EC 5.4.2.11). Catalysed by 2,3-bisphosphoglycerate-dependent phosphoglycerate mutase: A1sIA56_00375.
(9) 2-Phospho-D-glycerate <=> Phosphoenolpyruvate. 2-Phospho-D-glycerate <=> Phosphoenolpyruvate + H2O (R00658, EC 4.2.1.11). Catalysed by enolase 1/2/3: A1sIA56_00695.
(10) Phosphoenolpyruvate => Pyruvate. ATP + Pyruvate <=> ADP + Phosphoenolpyruvate (R00200, EC 2.7.1.40). Catalysed by pyruvate kinase: A1sIA56_02865.

[Reaction sequence 2]
(1) Pyruvate + Thiamin diphosphate => 2-(alpha-Hydroxyethyl)thiamine diphosphate. Pyruvate + Thiamin diphosphate <=> 2-(alpha-Hydroxyethyl)thiamine diphosphate + CO2 (R00014, EC 1.2.4.1). Catalysed by pyruvate dehydrogenase E1 component: A1sIA56_01375.
(2) 2-(alpha-Hydroxyethyl)thiamine diphosphate + Enzyme N6-(lipoyl)lysine <=> [Dihydrolipoyllysine-residue acetyltransferase] S-acetyldihydrolipoyllysine + Thiamin diphosphate (R03270, EC 1.2.4.1). Catalysed by pyruvate dehydrogenase E1 component: A1sIA56_01375.
(3) [Dihydrolipoyllysine-residue acetyltransferase] S-acetyldihydrolipoyllysine <=> Acetyl-CoA + Enzyme N6-(dihydrolipoyl)lysine. Acetyl-CoA + Enzyme N6-(dihydrolipoyl)lysine <=> CoA + [Dihydrolipoyllysine-residue acetyltransferase] S-acetyldihydrolipoyllysine (R02569, EC 2.3.1.12). Catalysed by pyruvate dehydrogenase E2 component (dihydrolipoyllysine-residue acetyltransferase): A1sIA56_03900.
  Alternative to steps 1-3: Pyruvate => Acetyl-CoA. Pyruvate + CoA + NAD+ <=> Acetyl-CoA + CO2 + NADH + H+ (R00209, EC 1.2.1.104). Catalysed by pyruvate dehydrogenase E1 component: A1sIA56_01375; dihydrolipoyl dehydrogenase: A1sIA56_03895; pyruvate dehydrogenase E2 component (dihydrolipoyllysine-residue acetyltransferase): A1sIA56_03900.
(4) Enzyme N6-(dihydrolipoyl)lysine <=> Enzyme N6-(lipoyl)lysine. Enzyme N6-(dihydrolipoyl)lysine + NAD+ <=> Enzyme N6-(lipoyl)lysine + NADH + H+ (R07618, EC 1.8.1.4). Catalysed by dihydrolipoyl dehydrogenase: A1sIA56_03895.

[Further reactions]
  alpha-D-Glucose <=> beta-D-Glucose (R01602, EC 5.1.3.3). Catalysed by aldose 1-epimerase: A1sIA56_00305.
  beta-D-Glucose => beta-D-Glucose 6-phosphate. ATP + beta-D-Glucose <=> ADP + beta-D-Glucose 6-phosphate (R01600, EC 2.7.1.2). Catalysed by glucokinase: A1sIA56_02275, A1sIA56_04025, A1sIA56_06555.
  beta-D-Glucose => beta-D-Glucose 6-phosphate. Polyphosphate + beta-D-Glucose <=> Polyphosphate + beta-D-Glucose 6-phosphate (R02187, EC 2.7.1.63). Catalysed by polyphosphate glucokinase: A1sIA56_06485.
  alpha-D-Glucose 6-phosphate <=> beta-D-Glucose 6-phosphate (R02739, EC 5.3.1.9). Catalysed by glucose-6-phosphate isomerase: A1sIA56_02985.
  alpha-D-Glucose 6-phosphate <=> beta-D-Fructose 6-phosphate (R02740, EC 5.3.1.9). Catalysed by glucose-6-phosphate isomerase: A1sIA56_02985.
  D-Fructose 6-phosphate <=> D-Fructose 1,6-bisphosphate. Diphosphate + D-Fructose 6-phosphate <=> Orthophosphate + D-Fructose 1,6-bisphosphate (R00764, EC 2.7.1.90). Catalysed by ATP-dependent phosphofructokinase / diphosphate-dependent phosphofructokinase: A1sIA56_02530.
  Acetate => Acetyl-CoA. ATP + Acetate + CoA <=> AMP + Diphosphate + Acetyl-CoA (R00235, EC 6.2.1.1). Catalysed by acetyl-CoA synthetase: A1sIA56_06320.
  Ethanol <=> Acetaldehyde. Ethanol + NADP+ <=> Acetaldehyde + NADPH + H+ (R00746, EC 1.1.1.2). Catalysed by alcohol dehydrogenase (NADP+): A1sIA56_03370.

Name of this pathway: Glycolysis / Gluconeogenesis - Candidatus Planktophila sulfonica
KEGG pathway psuf00010
Class: Metabolism > Carbohydrate metabolism

[Modules complete in this genome]
  Glycolysis, core module involving three-carbon compounds (M00002)
  Glycolysis (Embden-Meyerhof pathway), glucose => pyruvate (M00001)
  Pyruvate oxidation, pyruvate => acetyl-CoA (M00307)
